Interleukin-17 signaling

Organism: Plasmodium falciparum
Source: Reactome R-PFA-448424; GO: interleukin-17-mediated signaling pathway (GO:0097400)

Inferred computationally, by protein orthology, from the curated human pathway; names of forms and residue numbers follow that pathway's proteins.

Evidence (PubMed): 24011563, 15577820, 23557798

Part of: Signaling by Interleukins
Child pathways:
- MAP kinase activation

Members (sub-pathways included) (9): CDPK1, CDPK2, CDPK3, CDPK4, PF3D7_0926000, PF3D7_1104900, PF3D7_1352600, Q7KQK7, Q8IID5